D-Glutamine and D-glutamate metabolism in Candidatus Methylomirabilis oxyfera
Subsystem of Path2Models BMID000000142314, a genome-scale metabolic model of Candidatus Methylomirabilis oxyfera. It holds 5 reactions and 7 genes.
The model assigns no subsystems; reactions are grouped by the KEGG pathway of their KEGG reaction, so a group may be only a fragment of its pathway. Arrows are two-way because the pipeline did not curate directions.

- H(+) + ADP + phosphate + UDP-N-acetylmuramoyl-L-alanyl-D-glutamate(4-) ⇌ UDP-N-acetylmuramoyl-L-alaninate(3-) + ATP + D-glutamate in the intracellular. UDP-N-acetylmuramoyl-L-alanine:D-glutamate ligase(ADP-forming) (EC 6.3.2.9), encoded by DAMO_2299.
- H(+) + UDP-N-acetylmuramoyl-L-alaninate(3-) + ADP + phosphate ⇌ ATP + L-alanine zwitterion + UDP-N-acetyl-alpha-D-muramate in the intracellular. UDP-N-acetylmuramate:L-alanine ligase (ADP-forming) (EC 6.3.2.8), encoded by DAMO_2296.
- H2O + L-glutamine zwitterion ⇌ NH4(+) + L-glutamate in the intracellular. L-Glutamine amidohydrolase (EC 1.4.1.13, 1.4.7.1, 3.5.1.2, 3.5.1.38, 4.3.3.6, 6.3.5.4, 6.3.5.5), encoded by DAMO_1055.
- H2O + NAD(+) + L-glutamate ⇌ H(+) + NADH(2-) + NH4(+) + 2-oxoglutarate in the intracellular. L-glutamate:NAD+ oxidoreductase (deaminating) (EC 1.4.1.2, 1.4.1.3, 1.4.1.4), encoded by DAMO_2187 or DAMO_0866 or DAMO_1388 or DAMO_2587.
- H2O + NADP(+) + L-glutamate ⇌ H(+) + NH4(+) + 2-oxoglutarate + NADPH in the intracellular. L-Glutamate:NADP+ oxidoreductase (deaminating) (EC 1.4.1.13, 1.4.1.2, 1.4.1.3, 1.4.1.4), encoded by DAMO_2187 or DAMO_0866 or DAMO_1388 or DAMO_2587.